TCA cycle in Massilia putida 6NM-7

Genome GCF_001941825.1 (Betaproteobacteria); 15 of 16 orthologous groups present.

- GltA, Citrate synthase (COG0372; EC 2.3.3.16): BVG12_RS01235 (WP_075790802.1, 385 aa), BVG12_RS01490 (WP_075790847.1, 387 aa), BVG12_RS12040 (WP_075792589.1, 433 aa), BVG12_RS28485 (WP_075795342.1, 386 aa)
  oxaloacetate + acetyl-CoA + H2O = citrate + CoA + H(+)
- AcnA, Aconitase A (COG1048; EC 4.2.1.3): BVG12_RS01240 (WP_075790803.1, 866 aa), BVG12_RS01495 (WP_075790848.1, 866 aa), BVG12_RS12090 (WP_075792597.1, 902 aa), BVG12_RS28490 (WP_075795343.1, 866 aa)
  citrate = D-threo-isocitrate
- AcnB, Aconitase B (COG1049; EC 4.2.1.3): BVG12_RS09335 (WP_075792156.1, 861 aa)
  citrate = D-threo-isocitrate
- Icd, Isocitrate dehydrogenase (COG0538; EC 1.1.1.42): BVG12_RS28425 (WP_075795333.1, 417 aa)
  D-threo-isocitrate + NADP(+) = 2-oxoglutarate + CO2 + NADPH
- IcdM, Isocitrate dehydrogenase (COG2838; EC 1.1.1.42): BVG12_RS14755 (WP_075793051.1, 744 aa)
  D-threo-isocitrate + NADP(+) = 2-oxoglutarate + CO2 + NADPH
- LeuB, Isocitrate dehydrogenase (COG0473; EC 1.1.1.42): BVG12_RS11600 (WP_075792518.1, 364 aa), BVG12_RS12690 (WP_075792697.1, 356 aa), BVG12_RS22505 (WP_075794341.1, 358 aa)
  D-threo-isocitrate + NADP(+) = 2-oxoglutarate + CO2 + NADPH
- SucA, 2-oxoglutarate dehydrogenase complex, dehydrogenase (E1) component (COG0567; EC 1.2.4.2): BVG12_RS11890 (WP_075792566.1, 951 aa)
  N(6)-[(R)-lipoyl]-L-lysyl-[protein] + 2-oxoglutarate + H(+) = N(6)-[(R)-S(8)-succinyldihydrolipoyl]-L-lysyl-[protein] + CO2
- SucD, Succinyl-CoA synthetase, alpha subunit (COG0074; EC 6.2.1.5): BVG12_RS17175 (WP_075793458.1, 293 aa)
  succinate + ATP + CoA = succinyl-CoA + ADP + phosphate
- SucC, Succinyl-CoA synthetase, beta subunit (COG0045; EC 6.2.1.5): BVG12_RS17180 (WP_075793459.1, 389 aa)
  succinate + ATP + CoA = succinyl-CoA + ADP + phosphate
- SdhA, Succinate dehydrogenase, flavoprotein subunit (COG1053; EC 1.3.5.1): BVG12_RS12055 (WP_075792591.1, 592 aa), BVG12_RS22240 (WP_075794294.1, 576 aa)
  a quinone + succinate = fumarate + a quinol
- SdhB/FrdB, Succinate dehydrogenase, Fe-S protein subunit (COG0479; EC 1.3.5.1): BVG12_RS12050 (WP_075792590.1, 236 aa), BVG12_RS30870 (WP_075795740.1, 236 aa)
  a quinone + succinate = fumarate + a quinol
- TtdA, Fumarate hydratase class I, N-terminal domain (COG1951; EC 4.2.1.2): BVG12_RS26405 (WP_075794997.1, 511 aa)
  (S)-malate = fumarate + H2O
- FumA, Fumarate hydratase class I, C-terminal domain (COG1838; EC 4.2.1.2): BVG12_RS26405 (WP_075794997.1, 511 aa)
  (S)-malate = fumarate + H2O
- FumC, Fumarase hydratase, class II (COG0114; EC 4.2.1.2): BVG12_RS27385 (WP_075795158.1, 464 aa)
  (S)-malate = fumarate + H2O
- Mdh, Malate dehydrogenase (COG0039; EC 1.1.1.37): BVG12_RS12075 (WP_075792595.1, 330 aa)
  (S)-malate + NAD(+) = oxaloacetate + NADH + H(+)
Not found in this genome: AllD (COG2055)
